Organism: Enterococcus devriesei. Proteins placed by automatic annotation (unreviewed entries).

Sub-pathway: L-threonine from L-aspartate
Step 1 of 5: aspartate kinase (EC 2.7.2.4). Genes: RV00_GL002545 (A0A1L8SUQ9)
  L-aspartate + ATP = 4-phospho-L-aspartate + ADP [RHEA:23776]
Step 2 of 5: aspartate-semialdehyde dehydrogenase (EC 1.2.1.11). Genes: asd (RV00_GL001607, A0A1L8SWB1)
  L-aspartate 4-semialdehyde + phosphate + NADP(+) = 4-phospho-L-aspartate + NADPH + H(+) [RHEA:24284]
Step 3 of 5: homoserine dehydrogenase (EC 1.1.1.3). Genes: RV00_GL002444 (A0A1L8SUB7)
  L-homoserine + NADP(+) = L-aspartate 4-semialdehyde + NADPH + H(+) [RHEA:15761]
Step 4 of 5: homoserine kinase (EC 2.7.1.39). Genes: RV00_GL002442 (A0A1L8SUP0)
  L-homoserine + ATP = O-phospho-L-homoserine + ADP + H(+) [RHEA:13985]
Step 5 of 5: threonine synthase (EC 4.2.3.1). Genes: RV00_GL002443 (A0A1L8SUB4)
  O-phospho-L-homoserine + H2O = L-threonine + phosphate [RHEA:10840]

Pathway: L-threonine biosynthesis (amino-acid biosynthesis) in Enterococcus devriesei.
